TRNA-queuosine biosynthesis in Arenibacter palladensis

Class: tRNA modification. Proteins placed by automatic annotation (unreviewed entries).

Member: tRNA-guanosine(34) preQ1 transglycosylase (EC 2.4.2.29). Genes: tgt (SAMN03080594_11362, A0A1M5HAU5)
  7-aminomethyl-7-carbaguanine + guanosine(34) in tRNA = 7-aminomethyl-7-carbaguanosine(34) in tRNA + guanine [RHEA:24104]
Member: S-adenosylmethionine:tRNA ribosyltransferase-isomerase (EC 2.4.99.17). Genes: queA (SAMN03080594_11156, A0A1M5GGU6)
  7-aminomethyl-7-carbaguanosine(34) in tRNA + S-adenosyl-L-methionine = epoxyqueuosine(34) in tRNA + adenine + L-methionine + 2 H(+) [RHEA:32155]
Member: epoxyqueuosine reductase (EC 1.17.99.6). Genes: queG (SAMN03080594_10534, A0A1M5CG51)
  epoxyqueuosine(34) in tRNA + AH2 = queuosine(34) in tRNA + A + H2O [RHEA:32159]
